Organism: Oryza alta
Source: MapMan bin assignment (PLAZA 5.0)

Genes assigned to this bin (4):
GWHGAZTO000344, GWHGAZTO009621, GWHGAZTO021979, GWHGAZTO061915

MapMan bin: External stimuli response > pathogen > pattern-triggered immunity (PTI) network > bacterial elicitor response > protein kinase (BSK1)
Identifier: 26.9.1.1.2
Parent bin: External stimuli response > pathogen > pattern-triggered immunity (PTI) network > bacterial elicitor response
